Chorismate biosynthesis in Microbacterium paludicola

Class: Metabolic intermediate biosynthesis. Proteins placed by automatic annotation (unreviewed entries).

Sub-pathway: chorismate from D-erythrose 4-phosphate and phosphoenolpyruvate
Step 1 of 7: 3-deoxy-7-phosphoheptulonate synthase (EC 2.5.1.54). Genes: E4U02_02575 (A0A4Y9FXM1)
  D-erythrose 4-phosphate + phosphoenolpyruvate + H2O = 7-phospho-2-dehydro-3-deoxy-D-arabino-heptonate + phosphate [RHEA:14717]
Step 2 of 7: 3-dehydroquinate synthase (EC 4.2.3.4). Genes: aroB (E4U02_02990, A0A4Y9G022)
  7-phospho-2-dehydro-3-deoxy-D-arabino-heptonate = 3-dehydroquinate + phosphate [RHEA:21968]
Step 3 of 7: 3-dehydroquinate dehydratase (EC 4.2.1.10). Genes: aroQ (E4U02_10950, A0A4Y9FT18)
  3-dehydroquinate = 3-dehydroshikimate + H2O [RHEA:21096]
Step 5 of 7: shikimate kinase (EC 2.7.1.71). Genes: aroK (E4U02_02985, A0A4Y9FX69)
  shikimate + ATP = 3-phosphoshikimate + ADP + H(+) [RHEA:13121]
Step 6 of 7: 3-phosphoshikimate 1-carboxyvinyltransferase (EC 2.5.1.19). Genes: aroA (E4U02_07985, A0A4Y9FXP0)
  3-phosphoshikimate + phosphoenolpyruvate = 5-O-(1-carboxyvinyl)-3-phosphoshikimate + phosphate [RHEA:21256]
Step 7 of 7: chorismate synthase (EC 4.2.3.5). Genes: aroC (E4U02_02980, A0A4Y9FXX2)
  5-O-(1-carboxyvinyl)-3-phosphoshikimate = chorismate + phosphate [RHEA:21020]
